2341083.3 (emmamglass/ProbioticsAndWomensHealth), a genome-scale metabolic model of Mycobacterium innocens: subsystems with one or two reactions
The model file names no subsystems; reactions are grouped by the subsystem or pathway that their identifiers have in BiGG, VMH, KEGG or MetaCyc, so a group may be only a fragment of its pathway.
Gene identifiers with a prefix, such as mkn:MKAN_23265, appear to be sequence matches in KEGG and can belong to other species.

1. rxn07155
   L-Tyrosyl-[pcp] + O2 + 2 H+ <=> beta-Hydroxy-L-tyrosyl-[pcp] + H2O  (cytosol)
   Genes: ag:AAF67502
2. rxn04588, EC 2.1.3.12
   Descarbamoylnovobiocin + Carbamoylphosphate <=> Novobiocin + Phosphate  (cytosol)
   Genes: ag:AAF67507
Subsystem: Novobiocin biosynthesis

1. Atech2, EC 4.2.1.119, 4.2.1.17, 4.2.1.55
   3-Hydroxybutanoyl-CoA <=> H2O + Crotonyl-CoA  (cytosol)
   Genes: mkn:MKAN_23265 or mjd:JDM601_3765 or mkn:MKAN_08170 or mkn:MKAN_11570 or mkn:MKAN_13465 or mkn:MKAN_07455 or mkn:MKAN_19500 or mkn:MKAN_19490 or dex:HWD60_13890 or mxe:MYXE_17250 or sdf:ACG33_12435 or mkn:MKAN_08900 or mkn:MKAN_25500 or mkn:MKAN_27170 or stri:C7M71_000520 or mkn:MKAN_11935 or mabl:MMASJCM_0779 or mkn:MKAN_24845 or mkn:MKAN_10305 or rmuc:FOB66_13910 or mkn:MKAN_08175 or mkn:MKAN_09340 or mkn:MKAN_29055 or mkn:MKAN_00875 or mkn:MKAN_11740 or mkn:MKAN_18175 or mkn:MKAN_10100 or mkn:MKAN_10935 or mli:MULP_01082 or mkn:MKAN_13990 or mkn:MKAN_16625 or mkn:MKAN_16660 or mit:OCO_13830
Subsystem: unsaturated, even numbered fatty acid beta-oxidation

1. Pyruvate Dehydrogenase, EC 1.2.1.-, 1.2.1.M10, 1.2.4.1
   NAD + CoA + Pyruvate <=> NADH + CO2 + Acetyl-CoA  (cytosol)
   Genes: des:DSOUD_2790 or mkn:MKAN_18225 or sacc:EYD13_11790 or pcay:FRD00_10070 or mkn:MKAN_04195 or mkn:MKAN_05590 or aym:YM304_08490 or mxe:MYXE_43160 or mkn:MKAN_05595 or mjd:JDM601_0450 or cap:CLDAP_39200 or mtim:DIR46_25620 or mkn:MKAN_03325 or nbr:O3I_019205 or mkn:MKAN_04200 or dor:Desor_4331 or mkn:MKAN_04190 or mkn:MKAN_05600 or ppan:ESD82_08245
Subsystem: pyruvate fermentation to acetate and lactate I

1. 2-Oxoglutarate dehydrogenase complex, EC 1.2.1.M9, 1.2.4.2, 1.8.1.4
   NAD + CoA + 2-Oxoglutarate <=> NADH + CO2 + Succinyl-CoA  (cytosol)
   Genes: des:DSOUD_2790 or mkn:MKAN_18225 or bsd:BLASA_3982 or sacc:EYD13_11790 or mxe:MYXE_43160 or mjd:JDM601_0450 or cap:CLDAP_39200 or mtim:DIR46_25620 or nbr:O3I_019205 or mkn:MKAN_03005
Subsystem: superpathway of cytosolic glycolysis (plants), pyruvate dehydrogenase and TCA cycle

1. Udp-N-Acetyl-D-Glucosamine:Undecaprenyl-Phosphate N-Acetyl-D-Glucosamine Phosphotransferase, EC 2.7.8.33
   UDP-N-acetylglucosamine + Undecaprenylphosphate <=> UMP + Undecaprenyl diphospho N-acetyl-glucosamine  (cytosol)
   Genes: mkn:MKAN_06375
Subsystem: enterobacterial common antigen biosynthesis

1. FMNH2:NAD+ oxidoreductase, EC 1.5.1.-, 1.5.1.29, 1.5.1.39
   NAD + FMNH2 <=> NADH + FMN + H+  (cytosol)
   Genes: plul:FOB45_04645 or lae:LBAT_1462 or buq:AC233_26780 or src:M271_12130
2. FMN reductase, EC 1.5.1.-, 1.5.1.29, 1.5.1.38
   NADPH + FMN + H+ <=> NADP + FMNH2  (cytosol)
   Genes: arh:AHiyo8_35660
Subsystem: Butirosin and neomycin biosynthesis

1. Beta-D-Glucosyl-2-Coumarinate Glucohydrolase, EC 3.2.1.21
   beta-D-Glucosyl-2-coumarinate + H2O <=> 2-Coumarinate + beta-D-Glucose  (cytosol)
   Genes: lxy:O159_27230 or mfol:DXT68_14260 or mkn:MKAN_16350 or mkn:MKAN_28750
2. S-Adenosyl-L-Methionine:Caffeoyl-Coa 3-O-Methyltransferase, EC 2.1.1.104
   5-Hydroxyferuloyl-CoA + S-Adenosyl-L-methionine <=> Sinapoyl-CoA + S-Adenosyl-homocysteine + H+  (cytosol)
   Genes: rca:Rcas_1933 or tco:Theco_1395
Subsystem: Phenylpropanoid biosynthesis

1. L-Lysine:2-oxoglutarate 6-aminotransferase, EC 2.6.1.36
   2-Oxoglutarate + L-Lysine <=> 2-Aminoadipate 6-semialdehyde + L-Glutamate  (cytosol)
   Genes: mkn:MKAN_20985
Subsystem: L-lysine degradation VI

1. flaviolin,NADPH:oxygen oxidoreductase, EC 1.14.21.7
   2 Flaviolin + NADPH + O2 + H+ => 3,8'-Biflaviolin + 2 H2O + NADP  (cytosol)
   Genes: strd:NI25_33215
2. flaviolin,NADPH:oxygen oxidoreductase, EC 1.14.21.7
   2 Flaviolin + NADPH + O2 + H+ => 3,3'-Biflaviolin + 2 H2O + NADP  (cytosol)
   Genes: strd:NI25_33215
Subsystem: flaviolin dimer and mompain biosynthesis

1. ATP:molybdopterin adenylyltransferase, EC 2.7.7.75
   Molybdopterin + ATP <=> 5'-O-{[({[(5aR,8R,9aR)-2-amino-4-oxo-6-sulfanyl-7-sulfido-3,5,5a,8,9a,10-hexahydro-4H-pyrano[3,2-g]pteridin-8-yl]methoxy}phosphinato)oxy]phosphinato}adenosine + PPi  (cytosol)
   Genes: phy:AJ81_01740 or rpne:NCTC8284_03738 or csu:CSUB_C1606 or tfr:BR63_07755 or mtho:MOTHE_c21860
2. Adenylyl-Molybdopterin:Molybdate Molybdate Transferase (Amp-Forming), EC 2.10.1.1
   Molybdate + 5'-O-{[({[(5aR,8R,9aR)-2-amino-4-oxo-6-sulfanyl-7-sulfido-3,5,5a,8,9a,10-hexahydro-4H-pyrano[3,2-g]pteridin-8-yl]methoxy}phosphinato)oxy]phosphinato}adenosine + H+ <=> Mo-molybdopterin + H2O + AMP  (cytosol)
   Genes: nbr:O3I_034690 or iva:Isova_2221 or lxl:KDY119_02433 or mkn:MKAN_18060 or stha:NCTC11429_03977 or aai:AARI_04680 or mkn:MKAN_08820
Subsystem: molybdenum cofactor biosynthesis

1. octanoyl-[acp]:protein N6-octanoyltransferase, EC 2.3.1.181
   Apoprotein + Octanoyl-ACP <=> Protein N6-(octanoyl)lysine + H+ + ACP  (cytosol)
   Genes: mkn:MKAN_03040
Subsystem: Lipoic acid metabolism

1. Carbonic acid hydro-lyase, EC 4.2.1.1
   H+ + H2CO3 <=> H2O + CO2  (cytosol)
   Genes: mkn:MKAN_18855 or mmi:MMAR_1420 or mkn:MKAN_21125 or mkn:MKAN_12285 or mkn:MKAN_12315 or mkn:MKAN_18860 or mkn:MKAN_06520
Subsystem: cyanate degradation

1. Plasmenylethanolamine ethanolamine phosphohydrolase, EC 3.1.4.3
   Plasmenylethanolamine + H2O <=> 1-Alkenyl-2-acylglycerol + H+ + Phosphoethanolamine  (cytosol)
   Genes: mkn:MKAN_08660 or mkn:MKAN_04710 or mkn:MKAN_09870 or mkn:MKAN_04705 or mkn:MKAN_04700
2. R07385, EC 3.1.4.4
   H2O + Plasmenylethanolamine <=> 2-Acyl-1-(1-alkenyl)-sn-glycero-3-phosphate + H+ + Aminoethanol  (cytosol)
   Genes: pspu:NA29_15260 or azz:DEW08_17480
Subsystem: Ether lipid metabolism

1. Isochorismate Pyruvate-Lyase (Salicylate-Forming), EC 4.2.99.21
   Isochorismate => Pyruvate + SALC  (cytosol)
   Genes: amr:AM1_2333 or mkn:MKAN_04925
Subsystem: Biosynthesis of siderophore group nonribosomal peptides

1. O3-Acetyl-L-serine acetate-lyase (adding hydrogen sulfide), EC 2.5.1.47
   O-Acetyl-L-serine + Selenide <=> Acetate + Selenocysteine  (cytosol)
   Genes: nfa:PNF1_240 or mkn:MKAN_04640 or pfla:Pflav_073950 or mkn:MKAN_12885
Subsystem: superpathway of seleno-compound metabolism

1. (E)-cinnamoyl-CoA:(R)-phenyllactate CoA-transferase, EC 2.8.3.17
   (E)-Cinnamoyl-CoA + PLCT <=> (R)-Phenyllactyl-CoA + H+ + (E)-Cinnamate  (cytosol)
   Genes: cby:CLM_3725 or pcol:F1325_16665 or cbo:CBO3292
Subsystem: Tropane, piperidine and pyridine alkaloid biosynthesis

1. Gallate:oxygen 3,4-oxidoreductase (decyclizing), EC 1.13.11.3
   Gallate + O2 => 2-Pyrone-4,6-dicarboxylate + H2O + H+  (cytosol)
   Genes: mkn:MKAN_25810 or mkn:MKAN_25805
Subsystem: gallate degradation II

1. S-(Hydroxymethyl)Mycothiol:Nad+ Oxidoreductase, EC 1.1.1.306
   (1S,2R,3R,4S,5S,6R)-2,3,4,5,6-pentahydroxycyclohexyl 2-{[N-acetyl-S-(hydroxymethyl)-L-cysteinyl]amino}-2-deoxy-alpha-D-glucopyranoside + NAD <=> S-Formylmycothiol + NADH + H+  (cytosol)
   Genes: mkn:MKAN_03430 or bfa:Bfae_21860
Subsystem: methanol oxidation to carbon dioxide

1. Propionate--Coa Ligase, EC 6.2.1.1, 6.2.1.17
   ATP + CoA + Propionate => PPi + AMP + H+ + Propionyl-CoA  (cytosol)
   Genes: mkn:MKAN_04185 or mgi:Mflv_4983 or lok:Loa_02491 or thb:N186_05780 or mkn:MKAN_12780
Subsystem: beta-alanine biosynthesis II

1. Salicylate Nadh Oxygen Oxidoreductase 1 Hydroxylating Decarboxylating, EC 1.14.13.1
   NADH + O2 + 2 H+ + SALC => H2O + NAD + CO2 + Catechol  (cytosol)
   Genes: con:TQ29_12565
Subsystem: Dioxin degradation

1. (S)-3-Hydroxybutanoyl-CoA:NADP+ oxidoreductase, EC 1.1.1.157, 1.1.1.36
   3-Hydroxybutanoyl-CoA + NADP <=> NADPH + H+ + Acetoacetyl-CoA  (cytosol)
   Genes: mkn:MKAN_18255 or mkn:MKAN_28550
Subsystem: acetyl-CoA fermentation to butanoate II

1. rxn03942, EC 2.3.-.-
   N6,N6,O-Trimethylpuromycin-5'-phosphate + Acetyl-CoA => N-Acetyl-N6,N6,O-tridemethylpuromycin-5'-phosphate + CoA + H+  (cytosol)
   Genes: ag:AAA64928
2. R05677
   N-Acetylpuromycin + H2O <=> Puromycin + Acetate  (cytosol)
   Genes: ag:CAA63158
Subsystem: Puromycin biosynthesis

1. S-adenosyl-L-methionine:3'-demethylstaurosporine O-methyltransferase, EC 2.1.1.139
   3'-Demethylstaurosporine + S-Adenosyl-L-methionine <=> Staurosporine + S-Adenosyl-homocysteine + H+  (cytosol)
   Genes: ag:BAC55218
Subsystem: staurosporine biosynthesis

1. GDPmannose:dolichyl-phosphate O-beta-D-mannosyltransferase, EC 2.4.1.83
   Dolichyl phosphate + H+ + GDP-mannose <=> Dolichyl phosphate D-mannose + GDP  (cytosol)
   Genes: oai:OLEAN_C32750 or mkn:MKAN_27390 or mbu:Mbur_1615 or mba:Mbar_A1132 or mkn:MKAN_01755 or noa:BKM31_23635
Subsystem: N-Glycan biosynthesis

1. Phosphonoacetate phosphonohydrolase, EC 3.11.1.2
   Fosfonet + H2O => Phosphate + Acetate + H+  (cytosol)
   Genes: ped:ING2D1G_1557 or kbs:EPA93_07555
2. acetyl-CoA:demethylphosphinothricin N-acetyltransferase, EC 2.3.1.-, 2.3.1.183
   Demethylphosphinothricin + Acetyl-CoA <=> N-Adpt + CoA + H+  (cytosol)
   Genes: stp:Strop_0082
Subsystem: Phosphonate and phosphinate metabolism

1. Atp:3'-Dephospho-Coa 5-Triphosphoribosyltransferase, EC 2.4.2.52, 2.7.8.25
   ATP + Dephospho-CoA <=> 2'-(5''-triphosphoribosyl)-3'-dephospho-CoA + Adenine  (cytosol)
   Genes: auh:AWM75_07060
Subsystem: citrate lyase activation

1. Glu-Trna(Gln):L-Glutamine Amido-Ligase(Adp-Forming), EC 6.3.5.7
   Glu-tRNA(Gln) + H2O + ATP + L-Glutamine <=> Gln-tRNA(Gln) + ADP + Phosphate + L-Glutamate + H+  (cytosol)
   Genes: mkn:MKAN_23485 or mkn:MKAN_23480 or mkn:MKAN_23500 or era:ERE_19120
2. Asp-tRNA(Asn):L-glutamine amido-ligase (ADP-forming), EC 6.3.5.6
   Asn-tRNA(Asn) + ADP + Phosphate + L-Glutamate + 2 H+ <=> Asp-tRNA(Asn) + H2O + ATP + L-Glutamine  (cytosol)
   Genes: mkn:MKAN_23485 or mkn:MKAN_23480 or mkn:MKAN_23500 or era:ERE_19120
Subsystem: Aminoacyl-tRNA biosynthesis

1. 3-Ketolactose Hydrolase, EC 3.2.1.23
   3-Ketolactose + H2O <=> 3-Keto-beta-D-galactose + beta-D-Glucose  (cytosol)
   Genes: alus:STSP2_02529
Subsystem: lactose degradation II

1. S-sulfanylglutathione:oxygen oxidoreductase, EC 1.13.11.18
   S-Sulfanylglutathione + H2O + O2 => GSH + H+ + Sulfite  (cytosol)
   Genes: rhg:EXZ61_19700
Subsystem: sulfide oxidation III (persulfide dioxygenase)

1. 4-Hydroxyacetophenone Monooxygenase, EC 1.14.13.84
   4'-Hydroxyacetophenone + NADPH + O2 => H2O + NADP + 4-Hydroxyphenylacetate  (cytosol)
   Genes: mkn:MKAN_00815
2. 2,4'-dihydroxyacetophenone oxidoreductase (C-C-bond-cleaving), EC 1.13.11.41
   Resacetophenone + O2 => Formate + 2 H+ + 4-Hydroxybenzoate  (cytosol)
   Genes: bve:AK36_5401
Subsystem: Bisphenol degradation

1. (2S)-2-Amino-4-Deoxychorismate:L-Glutamate Aminotransferase, EC 2.6.1.86
   L-Glutamine + Chorismate <=> 2-amino-2-deoxyisochorismic acid + L-Glutamate  (cytosol)
   Genes: mste:MSTE_00260
Subsystem: phenazine-1-carboxylate biosynthesis

1. Dichlorochromopyrrolate,Nadh:Oxygen 2,5-Oxidoreductase (Dichloroarcyriaflavin A-Forming), EC 1.13.12.17
   3,4-Bis(7-chloroindol-3-yl)pyrrole-2,5-dicarboxylate + 4 NADH + 4 O2 + 6 H+ => Dichloroarcyriaflavin A + 6 H2O + 4 NAD + 2 CO2  (cytosol)
   Genes: ag:BAC10677
Subsystem: rebeccamycin biosynthesis

1. clavulanate:NADP+ oxidoreductase
   Clavulanate-9-aldehyde + NADPH + H+ <=> Clavulanate + NADP  (cytosol)
   Genes: sclf:BB341_07840
Subsystem: Clavulanic acid biosynthesis

1. 7alpha,12alpha-dihydroxy-3-oxochol-4-enoate hydro-lyase, EC 4.2.1.106
   7alpha,12alpha-Dihydroxy-3-oxochol-4-enoate => 12alpha-Hydroxy-3-oxochola-4,6-dienoate + H2O  (cytosol)
   Genes: ag:AAC45413
Subsystem: bile acid 7alpha-dehydroxylation

1. phosphomevalonate decarboxylase
   H+ + 5-phosphomevalonate => Isopentenyl phosphate + H2O + CO2  (cytosol)
Subsystem: mevalonate pathway II (archaea)

1. RXN-9458.ce
   2 Fe2+ [extracellular] <=> 2 Fe2+ [cytosol]
Subsystem: iron reduction and absorption

1. Hexadecanoyl-[acyl-carrier-protein]:malonyl-[acyl-carrier-protein]  C-acyltransferase
   H+ + Malonyl-acyl-carrierprotein- + Palmitoyl-ACP <=> CO2 + ACP + 3-Oxostearoyl-[acp]  (cytosol)
Subsystem: stearate biosynthesis III (fungi)

1. L-Aspartate-4-Semialdehyde Hydro-Lyase (Adding Pyruvate And Cyclizing), EC 4.2.1.52
   Pyruvate + L-Aspartate4-semialdehyde => Dihydrodipicolinate + 2 H2O + H+  (cytosol)
Subsystem: L-lysine biosynthesis I

1. Udp-N-Acetyl-D-Mannosamine:N-Acetyl-Beta-D-Glucosaminyldiphosphoundecaprenol Beta-1,4-N-Acetylmannosaminyltransferase, EC 2.4.1.187
   Undecaprenyl diphospho N-acetyl-glucosamine + UDP-N-acetyl-D-mannosamine <=> N-Acetyl-beta-D-mannosaminyl-1,4-N-acetyl-D- glucosaminyldiphosphoundecaprenol + UDP  (cytosol)
Subsystem: poly(ribitol phosphate) wall teichoic acid biosynthesis I (B. subtilis)

1. rxn41088_c
   9 NADPH + 8 H+ + Isobutyryl-CoA + 2 Malonyl-acyl-carrierprotein- <=> (E)-8-methyl-6-nonenoate + 5 H2O + 9 NADP + CoA + 2 ACP  (cytosol)
2. RXN-8926
   3 H2O + H+ + Isobutyryl-CoA + 2 Malonyl-acyl-carrierprotein- <=> 4 O2 + CoA + 2 ACP + (E)-8-methyl-6-nonenoate  (cytosol)
Subsystem: capsaicin biosynthesis